CTP biosynthesis via de novo pathway in Pluvianellus socialis

Class: Pyrimidine metabolism. Proteins placed by automatic annotation (unreviewed entries).

Sub-pathway: CTP from UDP
Step 2 of 2: CTP synthase (glutamine hydrolyzing) (EC 6.3.4.2). Genes: Ctps1 (PLUSOC_R09463, A0A7L3CUR8), Ctps2 (PLUSOC_R14077, A0A7L3DAU5)
  UTP + L-glutamine + ATP + H2O = CTP + L-glutamate + ADP + phosphate + 2 H(+) [RHEA:26426]
